UDP-N-acetyl-alpha-D-glucosamine biosynthesis in Novosphingobium hassiacum

Class: Nucleotide-sugar biosynthesis. Proteins placed by automatic annotation (unreviewed entries).

Sub-pathway: UDP-N-acetyl-alpha-D-glucosamine from N-acetyl-alpha-D-glucosamine 1-phosphate
Step 1 of 1: UDP-N-acetylglucosamine diphosphorylase (EC 2.7.7.23); glucosamine-1-phosphate N-acetyltransferase (EC 2.3.1.157). Genes: glmU (GGQ88_002794, A0A7W6A1F8)
  N-acetyl-alpha-D-glucosamine 1-phosphate + UTP + H(+) = UDP-N-acetyl-alpha-D-glucosamine + diphosphate [RHEA:13509]
  alpha-D-glucosamine 1-phosphate + acetyl-CoA = N-acetyl-alpha-D-glucosamine 1-phosphate + CoA + H(+) [RHEA:13725]
